Organism: Eucalyptus grandis
Source: EgrandisCyc enzyme list, placed on PMN pathways by enzyme name (computationally predicted pathway/genome database)

Reaction steps:
1. 1-oleoyl-2-oleoyl-phosphatidylcholine + dioxygen + 2 ferrocytochrome b5 + 2 H+ => 1-linoleoyl-2-oleoyl-phosphatidylcholine + 2 H2O + 2 ferricytochrome b5 (EC 1.14.19.22)
   no enzyme is linked to this step in the database
2. 1-linoleoyl-2-oleoyl-phosphatidylcholine + dioxygen + 2 ferrocytochrome b5 + 2 H+ => 1-α-linolenoyl-2-oleoyl-phosphatidylcholine + 2 H2O + 2 ferricytochrome b5 (EC 1.14.19.25)
   no enzyme is linked to this step in the database
3. 1-α-linolenoyl-2-oleoyl-phosphatidylcholine + dioxygen + 2 ferrocytochrome b5 + 2 H+ => 1-α-linolenoyl-2-linoleoyl-phosphatidylcholine + 2 H2O + 2 ferricytochrome b5 (EC 1.14.19.22)
   no enzyme is linked to this step in the database
4. 1-oleoyl-2-oleoyl-phosphatidylcholine + dioxygen + 2 ferrocytochrome b5 + 2 H+ => 1-oleoyl-2-linoleoyl-phosphatidylcholine + 2 H2O + 2 ferricytochrome b5 (EC 1.14.19.22)
   no enzyme is linked to this step in the database
5. 1-oleoyl-2-linoleoyl-phosphatidylcholine + dioxygen + 2 ferrocytochrome b5 + 2 H+ => 1-linoleoyl-2-linoleoyl-phosphatidylcholine + 2 H2O + 2 ferricytochrome b5 (EC 1.14.19.22)
   no enzyme is linked to this step in the database
6. 1-linoleoyl-2-linoleoyl-phosphatidylcholine + dioxygen + 2 ferrocytochrome b5 + 2 H+ => 1-α-linolenoyl-2-linoleoyl-phosphatidylcholine + 2 H2O + 2 ferricytochrome b5 (EC 1.14.19.25)
   no enzyme is linked to this step in the database
7. 1-α-linolenoyl-2-linoleoyl-phosphatidylcholine + dioxygen + 2 ferrocytochrome b5 + 2 H+ => 1-α-linolenoyl-2-α-linolenoyl-phosphatidylcholine + 2 H2O + 2 ferricytochrome b5 (EC 1.14.19.25)
   no enzyme is linked to this step in the database
   follows step 3
8. 1-oleoyl-2-linoleoyl-phosphatidylcholine + dioxygen + 2 ferrocytochrome b5 + 2 H+ => 1-oleoyl-2-α-linolenoyl-phosphatidylcholine + 2 H2O + 2 ferricytochrome b5 (EC 1.14.19.25)
   no enzyme is linked to this step in the database
   follows step 4
9. 1-oleoyl-2-α-linolenoyl-phosphatidylcholine + dioxygen + 2 ferrocytochrome b5 + 2 H+ => 1-linoleoyl-2-α-linolenoyl-phosphatidylcholine + 2 H2O + 2 ferricytochrome b5 (EC 1.14.19.22)
   no enzyme is linked to this step in the database
10. 1-linoleoyl-2-oleoyl-phosphatidylcholine + dioxygen + 2 ferrocytochrome b5 + 2 H+ => 1-linoleoyl-2-linoleoyl-phosphatidylcholine + 2 H2O + 2 ferricytochrome b5 (EC 1.14.19.22)
   no enzyme is linked to this step in the database
   follows step 1
11. 1-linoleoyl-2-linoleoyl-phosphatidylcholine + dioxygen + 2 ferrocytochrome b5 + 2 H+ => 1-linoleoyl-2-α-linolenoyl-phosphatidylcholine + 2 H2O + 2 ferricytochrome b5 (EC 1.14.19.25)
   no enzyme is linked to this step in the database
   follows step 5
12. 1-linoleoyl-2-α-linolenoyl-phosphatidylcholine + dioxygen + 2 ferrocytochrome b5 + 2 H+ => 1-α-linolenoyl-2-α-linolenoyl-phosphatidylcholine + 2 H2O + 2 ferricytochrome b5 (EC 1.14.19.25)
   no enzyme is linked to this step in the database
   follows step 9
13. 1-oleoyl-2-palmitoyl-phosphatidylglycerol + dioxygen + 2 reduced ferredoxin [iron-sulfur] cluster + 2 H+ => 1-linoleoyl-2-palmitoyl-phosphatidylglycerol + 2 H2O + 2 oxidized ferredoxin [iron-sulfur] cluster (EC 1.14.19.23)
   enzyme: 1-18:1-2-16:0-phosphatidylglycerol desaturase, encoded by Eucgr.F00963, Eucgr.L01106
14. 1-linoleoyl-2-palmitoyl-phosphatidylglycerol + dioxygen + 2 reduced ferredoxin [iron-sulfur] cluster + 2 H+ => 1-α-linolenoyl-2-palmitoyl-phosphatidylglycerol + 2 H2O + 2 oxidized ferredoxin [iron-sulfur] cluster (EC 1.14.19.35)
   enzyme: 1-18:2-2-16:0-phosphatidylglycerol desaturase, encoded by Eucgr.F00963, Eucgr.L01106
15. 1-α-linolenoyl-2-palmitoyl-phosphatidylglycerol + dioxygen + 2 reduced ferredoxin [iron-sulfur] cluster + 2 H+ => 1-α-linolenoyl-2-(3E)-hexadecenoyl-phosphatidylglycerol + 2 H2O + 2 oxidized ferredoxin [iron-sulfur] cluster (EC 1.14.19.43)
   enzyme: 1-18:3-2-16:0-phosphatidylglycerol desaturase, encoded by Eucgr.F00963, Eucgr.L01106
16. 1-oleoyl-2-palmitoyl-phosphatidylglycerol + dioxygen + 2 reduced ferredoxin [iron-sulfur] cluster + 2 H+ => 1-oleoyl-2-(3E)-hexadecenoyl-phosphatidylglycerol + 2 H2O + 2 oxidized ferredoxin [iron-sulfur] cluster (EC 1.14.19.43)
   enzyme: 1-18:1-2-16:0-phosphatidylglycerol desaturase, encoded by Eucgr.F00963, Eucgr.L01106
17. 1-oleoyl-2-(3E)-hexadecenoyl-phosphatidylglycerol + dioxygen + 2 reduced ferredoxin [iron-sulfur] cluster + 2 H+ => 1-linoleoyl-2-(3E)-hexadecenoyl-phosphatidylglycerol + 2 H2O + 2 oxidized ferredoxin [iron-sulfur] cluster (EC 1.14.19.23)
   no enzyme is linked to this step in the database
18. 1-linoleoyl-2-palmitoyl-phosphatidylglycerol + dioxygen + 2 reduced ferredoxin [iron-sulfur] cluster + 2 H+ => 1-linoleoyl-2-(3E)-hexadecenoyl-phosphatidylglycerol + 2 H2O + 2 oxidized ferredoxin [iron-sulfur] cluster (EC 1.14.19.43)
   enzyme: 1-18:2-2-16:0-phosphatidylglycerol desaturase, encoded by Eucgr.F00963, Eucgr.L01106
   follows step 13
19. 1-linoleoyl-2-(3E)-hexadecenoyl-phosphatidylglycerol + dioxygen + 2 reduced ferredoxin [iron-sulfur] cluster + 2 H+ => 1-α-linolenoyl-2-(3E)-hexadecenoyl-phosphatidylglycerol + 2 H2O + 2 oxidized ferredoxin [iron-sulfur] cluster (EC 1.14.19.35)
   no enzyme is linked to this step in the database
   follows step 17
20. 1-palmitoyl-2-oleoyl-phosphatidylcholine + dioxygen + 2 ferrocytochrome b5 + 2 H+ => 1-palmitoyl-2-linoleoyl-phosphatidylcholine + 2 H2O + 2 ferricytochrome b5 (EC 1.14.19.22)
   no enzyme is linked to this step in the database
21. 1-palmitoyl-2-linoleoyl-phosphatidylcholine + dioxygen + 2 ferrocytochrome b5 + 2 H+ => 1-palmitoyl-2-α-linolenoyl-phosphatidylcholine + 2 H2O + 2 ferricytochrome b5 (EC 1.14.19.25)
   no enzyme is linked to this step in the database

Genes (2): Eucgr.F00963, Eucgr.L01106

The pathway described above is: phospholipid desaturation

Identifier: PWY-762
Synonyms: fatty acid desaturation; polyunsaturated phospholipid biosynthesis
Pathway class: Phospholipid Biosynthesis
Evidence in the reference record: experimental
References: PMID 10677432

Summary (from the reference record of this pathway):
Fatty acids constitute a major component of plant membranes in the form of glycerolipids, mainly phosphoglycerolipids and glycosylglycerolipids. The majority of them have C16 or C18 carbon chains and are attached to the sn-1 and sn-2 positions of the glycerol backbone. In Arabidopsis, the major fatty acids are C16:0, C16:1, C16:2, C16:3, C18:1, C18:2, and C18:3. Unsaturated fatty acids are significant to membrane functions such as photosynthesis and cold tolerance. C16:3 and C18:3 together make up more than 90% of the fatty acid content of monogalactosyldiacylglycerol (MGDG), a major glycosylglycerolipid of leaf chloroplast membranes. C18:1 is desaturated from C18:0 in the form of stearoyl-ACP (oleate biosynthesis I (plants)) and is subsequently incorporated into glycerolipids. The rest of the unsaturated fatty acids, C16:1, C16:2, C16:3, C18:2 and C18:3, on the other hand, are desaturated from C16:0 or C18:1 after C16:0 and C18:1 are incorporated into glycerolipids. These latter desaturation processes are catalyzed by membrane-bound fatty acid desaturases, and occur in chloroplasts and ER. Fatty acid desaturation is best studied in Arabidopsis using desaturase mutants. The desaturation of phosphatidylglycerol occurs in the chloroplast, and the desaturation of phosphatidylcholine occurs in the ER. Note that desaturation occurs on both sn-1 and sn-2 acyl chains, and that the order of the desaturation steps on one chain versus the other is not known. Here, all the possible steps are presented.
